A KEGG organism pathway
Organism: Xenorhabdus poinarii (Prokaryotes > Bacteria > Enterobacteria > Xenorhabdus)
The steps and any description are KEGG's general ones. This genome's genes are matched to them by orthology.

## Reactions
5-Carboxy-2-pentenoyl-CoA => (3S)-3-Hydroxyadipyl-CoA. 5-Carboxy-2-pentenoyl-CoA + H2O <=> (3S)-3-Hydroxyadipyl-CoA (R06942, EC 4.2.1.17). Catalysed by 3-hydroxyacyl-CoA dehydrogenase / enoyl-CoA hydratase / 3-hydroxybutyryl-CoA epimerase: fadJ (XPG1_1170); 3-hydroxyacyl-CoA dehydrogenase / enoyl-CoA hydratase / 3-hydroxybutyryl-CoA epimerase / enoyl-CoA isomerase: fadB (XPG1_3063).
(3S)-3-Hydroxyadipyl-CoA => 3-Oxoadipyl-CoA. (3S)-3-Hydroxyadipyl-CoA + NAD+ <=> 3-Oxoadipyl-CoA + NADH + H+ (R06941, EC 1.1.1.35). Catalysed by 3-hydroxyacyl-CoA dehydrogenase / enoyl-CoA hydratase / 3-hydroxybutyryl-CoA epimerase: fadJ; 3-hydroxyacyl-CoA dehydrogenase / enoyl-CoA hydratase / 3-hydroxybutyryl-CoA epimerase / enoyl-CoA isomerase: fadB.

Name of this pathway: Caprolactam degradation - Xenorhabdus poinarii
KEGG pathway xpo00930
Class: Metabolism > Xenobiotics biodegradation and metabolism
